L-cysteine biosynthesis in Streptomyces cinnamoneus

Class: Amino-acid biosynthesis. Proteins placed by automatic annotation (unreviewed entries).

Sub-pathway: L-cysteine from L-homocysteine and L-serine
Step 1 of 2: cystathionine beta-synthase (EC 4.2.1.22). Genes: BLA24_16095 (A0A2G1XJJ2)
  L-homocysteine + L-serine = L,L-cystathionine + H2O [RHEA:10112]
